Complex: Predicted complex AP4B1-AP4E1-AP4M1-AP4S1 and others
Organism: Homo sapiens
Complex Portal accession: CPX-18927

Components:
- AP4M1 (AP-4 complex subunit mu-1, UniProt O00189)
- CLEC4G (C-type lectin domain family 4 member G, UniProt Q6UXB4)
- KNDC1 (Kinase non-catalytic C-lobe domain-containing protein 1, UniProt Q76NI1)
- TEPSIN (AP-4 complex accessory subunit Tepsin, UniProt Q96N21)
- SUV39H2 (Histone-lysine N-methyltransferase SUV39H2, UniProt Q9H5I1)
- AP4E1 (AP-4 complex subunit epsilon-1, UniProt Q9UPM8)
- AP4S1 (AP-4 complex subunit sigma-1, UniProt Q9Y587)
- AP4B1 (AP-4 complex subunit beta-1, UniProt Q9Y6B7)

hu.MAP: huMAP3_12768.1
Evidence: machine learning method evidence used in automatic assertion (ECO:0008004)